EMBL GEMs Lutibaculum baratangense AMV1: Glycerophospholipid metabolism
Organism: Lutibaculum baratangense AMV1
122 reactions and 21 genes.
The model file names no subsystems; reactions are grouped by the subsystem or pathway that their identifiers have in BiGG, VMH, KEGG or MetaCyc, so a group may be only a fragment of its pathway.

- Dodecanoyl-ACP (n-C12:0ACP) + H+ + Phosphate => Acyl carrier protein + Dodecanoly-phosphate (n-C12:0) in the cytosol. Acyl-(acyl carrier protein):phosphate acyltransferase (C12:0), encoded by WP_023433464.1 or (WP_023430370.1 and WP_023433464.1).
- Dodecanoly-phosphate (n-C12:0) + Glycerol 3-phosphate => 1-dodecanoyl-sn-glycerol 3-phosphate + H+ + Phosphate in the cytosol. Acyl-phosphate:glycerol-3-phosphate acyltransferase (C12:0), encoded by WP_040485987.1.
- 1-dodecanoyl-sn-glycerol 3-phosphate + Dodecanoyl-ACP (n-C12:0ACP) => Acyl carrier protein + 1,2-didodecanoyl-sn-glycerol 3-phosphate in the cytosol. 1-tetradecanoyl-sn-glycerol 3-phosphate O-acyltransferase (n-C12:0) (EC 2.3.1.51), encoded by WP_081718548.1.
- CTP + H+ + 1,2-didodecanoyl-sn-glycerol 3-phosphate => CDP-1,2-didodecanoylglycerol + Diphosphate in the cytosol. CDP-diacylglycerol synthetase (n-C12:0) (EC 2.7.7.41), encoded by WP_081718632.1.
- CDP-1,2-didodecanoylglycerol + Glycerol 3-phosphate => CMP + H+ + Phosphatidylglycerophosphate (didodecanoyl, n-C12:0) in the cytosol. Phosphatidylglycerol synthase (n-C12:0) (EC 2.7.8.5), encoded by WP_023433388.1 or WP_023433696.1.
- H2O + Phosphatidylglycerophosphate (didodecanoyl, n-C12:0) => Phosphatidylglycerol (didodecanoyl, n-C12:0) + Phosphate in the cytosol. Phosphatidylglycerol phosphate phosphatase (n-C14:0) (EC 3.1.3.27), no gene assigned.
- CDP-1,2-didodecanoylglycerol + L-Serine => CMP + H+ + Phosphatidylserine (didodecanoyl, n-C12:0) in the cytosol. Phosphatidylserine syntase (n-C12:0) (EC 2.7.8.8), no gene assigned.
- H+ + Phosphatidylserine (didodecanoyl, n-C12:0) => CO2 + Phosphatidylethanolamine (didodecanoyl, n-C12:0) in the cytosol. Phosphatidylserine decarboxylase (n-C12:0) (EC 4.1.1.65), encoded by WP_023434170.1.
- Dodecanoly-phosphate (n-C12:0) + H2O => Dodecanoate (n-C12:0) + 2 H+ + Phosphate in the cytosol. Acylphosphatase (C12:0), encoded by WP_023430919.1.
- H+ + Myristoyl-ACP (n-C14:0ACP) + Phosphate => Acyl carrier protein + Tetradecanoyl-phosphate (n-C14:0) in the cytosol. Acyl-(acyl carrier protein):phosphate acyltransferase (C14:0), encoded by WP_023433464.1 or (WP_023430370.1 and WP_023433464.1).
- Glycerol 3-phosphate + Tetradecanoyl-phosphate (n-C14:0) => 1-tetradecanoyl-sn-glycerol 3-phosphate + H+ + Phosphate in the cytosol. Acyl-phosphate:glycerol-3-phosphate acyltransferase (C14:0), encoded by WP_040485987.1.
- 1-tetradecanoyl-sn-glycerol 3-phosphate + Myristoyl-ACP (n-C14:0ACP) => Acyl carrier protein + 1,2-ditetradecanoyl-sn-glycerol 3-phosphate in the cytosol. 1-tetradecanoyl-sn-glycerol 3-phosphate O-acyltransferase (n-C14:0) (EC 2.3.1.51), encoded by WP_081718548.1.
- CTP + H+ + 1,2-ditetradecanoyl-sn-glycerol 3-phosphate => CDP-1,2-ditetradecanoylglycerol + Diphosphate in the cytosol. CDP-diacylglycerol synthetase (n-C14:0) (EC 2.7.7.41), encoded by WP_081718632.1.
- CDP-1,2-ditetradecanoylglycerol + Glycerol 3-phosphate => CMP + H+ + Phosphatidylglycerophosphate (ditetradecanoyl, n-C14:0) in the cytosol. Phosphatidylglycerol synthase (n-C14:0), encoded by WP_023433388.1 or WP_023433696.1.
- H2O + Phosphatidylglycerophosphate (ditetradecanoyl, n-C14:0) => Phosphatidylglycerol (ditetradecanoyl, n-C14:0) + Phosphate in the cytosol. Phosphatidylglycerol phosphate phosphatase (n-C14:0), no gene assigned.
- CDP-1,2-ditetradecanoylglycerol + L-Serine => CMP + H+ + Phosphatidylserine (ditetradecanoyl, n-C14:0) in the cytosol. Phosphatidylserine syntase (n-C14:0), no gene assigned.
- H+ + Phosphatidylserine (ditetradecanoyl, n-C14:0) => CO2 + Phosphatidylethanolamine (ditetradecanoyl, n-C14:0) in the cytosol. Phosphatidylserine decarboxylase (n-C14:0), encoded by WP_023434170.1.
- H2O + Tetradecanoyl-phosphate (n-C14:0) => 2 H+ + Phosphate + Tetradecanoate (n-C14:0) in the cytosol. Acylphosphatase (C14:0), encoded by WP_023430919.1.
- H+ + Phosphate + Cis-tetradec-7-enoyl-[acyl-carrier protein] (n-C14:1) => Acyl carrier protein + Tetradecanoyl-phosphate (n-C14:1) in the cytosol. Acyl-(acyl carrier protein):phosphate acyltransferase (C14:1), encoded by WP_023433464.1 or (WP_023430370.1 and WP_023433464.1).
- Glycerol 3-phosphate + Tetradecanoyl-phosphate (n-C14:1) => 1-tetradec-7-enoyl-sn-glycerol 3-phosphate + H+ + Phosphate in the cytosol. Acyl-phosphate:glycerol-3-phosphate acyltransferase (C14:1), encoded by WP_040485987.1.
- 1-tetradec-7-enoyl-sn-glycerol 3-phosphate + Cis-tetradec-7-enoyl-[acyl-carrier protein] (n-C14:1) => Acyl carrier protein + 1,2-ditetradec-7-enoyl-sn-glycerol 3-phosphate in the cytosol. 1-tetradec-7-enoyl-sn-glycerol 3-phosphate O-acyltransferase (n-C14:1) (EC 2.3.1.51), encoded by WP_081718548.1.
- CTP + H+ + 1,2-ditetradec-7-enoyl-sn-glycerol 3-phosphate => CDP-1,2-ditetradec-7-enoylglycerol + Diphosphate in the cytosol. CDP-diacylglycerol synthetase (n-C14:1) (EC 2.7.7.41), encoded by WP_081718632.1.
- CDP-1,2-ditetradec-7-enoylglycerol + Glycerol 3-phosphate => CMP + H+ + Phosphatidylglycerophosphate (ditetradec-7-enoyl, n-C14:1) in the cytosol. Phosphatidylglycerol synthase (n-C14:1), encoded by WP_023433388.1 or WP_023433696.1.
- H2O + Phosphatidylglycerophosphate (ditetradec-7-enoyl, n-C14:1) => Phosphatidylglycerol (ditetradec-7-enoyl, n-C14:1) + Phosphate in the cytosol. Phosphatidylglycerol phosphate phosphatase (n-C14:1), no gene assigned.
- H2O + Tetradecanoyl-phosphate (n-C14:1) => 2 H+ + Phosphate + Tetradecenoate (n-C14:1) in the cytosol. Acylphosphatase (C14:1), encoded by WP_023430919.1.
- 2-Acyl-sn-glycero-3-phosphoethanolamine (n-C14:1) + ATP + Tetradecenoate (n-C14:1) => AMP + Phosphatidylethanolamine (ditetradec-7-enoyl, n-C14:1) + Diphosphate in the cytosol. 2-acyl-glycerophospho-ethanolamine acyltransferase (n-C14:1), no gene assigned.
- H+ + Palmitoyl-ACP (n-C16:0ACP) + Phosphate => Acyl carrier protein + Hexadecanoyl-phosphate (n-C16:0) in the cytosol. Acyl-(acyl carrier protein):phosphate acyltransferase (C16:0), encoded by WP_023433464.1 or (WP_023430370.1 and WP_023433464.1).
- Glycerol 3-phosphate + Hexadecanoyl-phosphate (n-C16:0) => 1-hexadecanoyl-sn-glycerol 3-phosphate + H+ + Phosphate in the cytosol. Acyl-phosphate:glycerol-3-phosphate acyltransferase (C16:0), encoded by WP_040485987.1.
- 1-hexadecanoyl-sn-glycerol 3-phosphate + Palmitoyl-ACP (n-C16:0ACP) => Acyl carrier protein + 1,2-dihexadecanoyl-sn-glycerol 3-phosphate in the cytosol. 1-hexadecanoyl-sn-glycerol 3-phosphate O-acyltransferase (n-C16:0) (EC 2.3.1.51), encoded by WP_051402274.1 or WP_081718548.1.
- CTP + H+ + 1,2-dihexadecanoyl-sn-glycerol 3-phosphate => CDP-1,2-dihexadecanoylglycerol + Diphosphate in the cytosol. CDP-diacylglycerol synthetase (n-C16:0) (EC 2.7.7.41), encoded by WP_081718632.1.
- CDP-1,2-dihexadecanoylglycerol + Glycerol 3-phosphate => CMP + H+ + Phosphatidylglycerophosphate (dihexadecanoyl, n-C16:0) in the cytosol. Phosphatidylglycerol synthase (n-C16:0) (EC 2.7.8.5), encoded by WP_023433388.1 or WP_023433696.1.
- H2O + Phosphatidylglycerophosphate (dihexadecanoyl, n-C16:0) => Phosphatidylglycerol (dihexadecanoyl, n-C16:0) + Phosphate in the cytosol. Phosphatidylglycerol phosphate phosphatase (n-C16:0) (EC 3.1.3.27), no gene assigned.
- CDP-1,2-dihexadecanoylglycerol + L-Serine => CMP + H+ + Phosphatidylserine (dihexadecanoyl, n-C16:0) in the cytosol. Phosphatidylserine syntase (n-C16:0) (EC 2.7.8.8), encoded by WP_023434171.1.
- H+ + Phosphatidylserine (dihexadecanoyl, n-C16:0) => CO2 + Phosphatidylethanolamine (dihexadecanoyl, n-C16:0) in the cytosol. Phosphatidylserine decarboxylase (n-C16:0) (EC 4.1.1.65), encoded by WP_023434170.1.
- H2O + Hexadecanoyl-phosphate (n-C16:0) => 2 H+ + Hexadecanoate (n-C16:0) + Phosphate in the cytosol. Acylphosphatase (C16:0), encoded by WP_023430919.1.
- H+ + Cis-hexadec-9-enoyl-[acyl-carrier protein] (n-C16:1) + Phosphate => Acyl carrier protein + Hexadecanoyl-phosphate (n-C16:1) in the cytosol. Acyl-(acyl carrier protein):phosphate acyltransferase (C16:1), encoded by WP_023433464.1 or (WP_023430370.1 and WP_023433464.1).
- Glycerol 3-phosphate + Hexadecanoyl-phosphate (n-C16:1) => 1-hexadec-9-enoyl-sn-glycerol 3-phosphate + H+ + Phosphate in the cytosol. Acyl-phosphate:glycerol-3-phosphate acyltransferase (C16:1), encoded by WP_040485987.1.
- 1-hexadec-9-enoyl-sn-glycerol 3-phosphate + Cis-hexadec-9-enoyl-[acyl-carrier protein] (n-C16:1) => Acyl carrier protein + 1,2-dihexadec-9-enoyl-sn-glycerol 3-phosphate in the cytosol. 1-hexadec-7-enoyl-sn-glycerol 3-phosphate O-acyltransferase (n-C16:1) (EC 2.3.1.51), encoded by WP_081718548.1.
- CTP + H+ + 1,2-dihexadec-9-enoyl-sn-glycerol 3-phosphate => CDP-1,2-dihexadec-9-enoylglycerol + Diphosphate in the cytosol. CDP-diacylglycerol synthetase (n-C16:1) (EC 2.7.7.41), encoded by WP_081718632.1.
- CDP-1,2-dihexadec-9-enoylglycerol + Glycerol 3-phosphate => CMP + H+ + Phosphatidylglycerophosphate (dihexadec-9-enoyl, n-C16:1) in the cytosol. Phosphatidylglycerol synthase (n-C16:1) (EC 2.7.8.5), encoded by WP_023433388.1 or WP_023433696.1.
- H2O + Phosphatidylglycerophosphate (dihexadec-9-enoyl, n-C16:1) => Phosphatidylglycerol (dihexadec-9-enoyl, n-C16:1) + Phosphate in the cytosol. Phosphatidylglycerol phosphate phosphatase (n-C16:1) (EC 3.1.3.27), no gene assigned.
- CDP-1,2-dihexadec-9-enoylglycerol + L-Serine => CMP + H+ + Phosphatidylserine (dihexadec-9-enoyl, n-C16:1) in the cytosol. Phosphatidylserine syntase (n-C16:1) (EC 2.7.8.8), no gene assigned.
- H+ + Phosphatidylserine (dihexadec-9-enoyl, n-C16:1) => CO2 + Phosphatidylethanolamine (dihexadec-9enoyl, n-C16:1) in the cytosol. Phosphatidylserine decarboxylase (n-C16:1) (EC 4.1.1.65), encoded by WP_023434170.1.
- H2O + Hexadecanoyl-phosphate (n-C16:1) => 2 H+ + Hexadecenoate (n-C16:1) + Phosphate in the cytosol. Acylphosphatase (C16:1), encoded by WP_023430919.1.
- H+ + Octadecanoyl-ACP (n-C18:0ACP) + Phosphate => Acyl carrier protein + Octadecanoyl-phosphate (n-C18:0) in the cytosol. Acyl-(acyl carrier protein):phosphate acyltransferase (C18:0), encoded by WP_023433464.1 or (WP_023430370.1 and WP_023433464.1).
- Glycerol 3-phosphate + Octadecanoyl-phosphate (n-C18:0) => 1-octadecanoyl-sn-glycerol 3-phosphate + H+ + Phosphate in the cytosol. Acyl-phosphate:glycerol-3-phosphate acyltransferase (C18:0), encoded by WP_040485987.1.
- 1-octadecanoyl-sn-glycerol 3-phosphate + Octadecanoyl-ACP (n-C18:0ACP) => Acyl carrier protein + 1,2-dioctadecanoyl-sn-glycerol 3-phosphate in the cytosol. 1-octadecanoyl-sn-glycerol 3-phosphate O-acyltransferase (n-C18:0) (EC 2.3.1.51), encoded by WP_081718548.1.
- CTP + H+ + 1,2-dioctadecanoyl-sn-glycerol 3-phosphate => CDP-1,2-dioctadecanoylglycerol + Diphosphate in the cytosol. CDP-diacylglycerol synthetase (n-C18:0) (EC 2.7.7.41), encoded by WP_081718632.1.
- CDP-1,2-dioctadecanoylglycerol + Glycerol 3-phosphate => CMP + H+ + Phosphatidylglycerophosphate (dioctadecanoyl, n-C18:0) in the cytosol. Phosphatidylglycerol synthase (n-C18:0) (EC 2.7.8.5), encoded by WP_023433388.1 or WP_023433696.1.
- H2O + Phosphatidylglycerophosphate (dioctadecanoyl, n-C18:0) => Phosphatidylglycerol (dioctadecanoyl, n-C18:0) + Phosphate in the cytosol. Phosphatidylglycerol phosphate phosphatase (n-C18:0) (EC 3.1.3.27), no gene assigned.
- CDP-1,2-dioctadecanoylglycerol + L-Serine => CMP + H+ + Phosphatidylserine (dioctadecanoyl, n-C18:0) in the cytosol. Phosphatidylserine syntase (n-C18:0) (EC 2.7.8.8), encoded by WP_023434171.1.
- H+ + Phosphatidylserine (dioctadecanoyl, n-C18:0) => CO2 + Phosphatidylethanolamine (dioctadecanoyl, n-C18:0) in the cytosol. Phosphatidylserine decarboxylase (n-C18:0) (EC 4.1.1.65), encoded by WP_023434170.1.
- H2O + 1,2-dioctadecanoyl-sn-glycerol 3-phosphate => 1,2-Diacyl-sn-glycerol (dioctadecanoyl, n-C18:0) + Phosphate in the cytosol. Phosphatidate phosphatase (n-C18:0), no gene assigned.
- 1,2-Diacyl-sn-glycerol (dioctadecanoyl, n-C18:0) + ATP => ADP + H+ + 1,2-dioctadecanoyl-sn-glycerol 3-phosphate in the cytosol. Diacylglycerol kinase (n-C18:0), encoded by WP_081718664.1.
- H2O + Octadecanoyl-phosphate (n-C18:0) => 2 H+ + Octadecanoate (n-C18:0) + Phosphate in the cytosol. Acylphosphatase (C18:0), encoded by WP_023430919.1.
- H+ + Cis-octadec-11-enoyl-[acyl-carrier protein] (n-C18:1) + Phosphate => Acyl carrier protein + Octadecanoyl-phosphate (n-C18:1) in the cytosol. Acyl-(acyl carrier protein):phosphate acyltransferase (C18:1), encoded by WP_023433464.1 or (WP_023430370.1 and WP_023433464.1).
- Glycerol 3-phosphate + Octadecanoyl-phosphate (n-C18:1) => 1-octadec-11-enoyl-sn-glycerol 3-phosphate + H+ + Phosphate in the cytosol. Acyl-phosphate:glycerol-3-phosphate acyltransferase (C18:1), encoded by WP_040485987.1.
- 1-octadec-11-enoyl-sn-glycerol 3-phosphate + Cis-octadec-11-enoyl-[acyl-carrier protein] (n-C18:1) => Acyl carrier protein + 1,2-dioctadec-11-enoyl-sn-glycerol 3-phosphate in the cytosol. 1-octadec-7-enoyl-sn-glycerol 3-phosphate O-acyltransferase (n-C18:1) (EC 2.3.1.51), encoded by WP_081718548.1.
- CTP + H+ + 1,2-dioctadec-11-enoyl-sn-glycerol 3-phosphate => CDP-1,2-dioctadec-11-enoylglycerol + Diphosphate in the cytosol. CDP-diacylglycerol synthetase (n-C18:1) (EC 2.7.7.41), encoded by WP_081718632.1.
- CDP-1,2-dioctadec-11-enoylglycerol + Glycerol 3-phosphate => CMP + H+ + Phosphatidylglycerophosphate (dioctadec-11-enoyl, n-C18:1) in the cytosol. Phosphatidylglycerol synthase (n-C18:1) (EC 2.7.8.5), encoded by WP_023433388.1 or WP_023433696.1.
- H2O + Phosphatidylglycerophosphate (dioctadec-11-enoyl, n-C18:1) => Phosphatidylglycerol (dioctadec-11-enoyl, n-C18:1) + Phosphate in the cytosol. Phosphatidylglycerol phosphate phosphatase (n-C18:1) (EC 3.1.3.27), no gene assigned.
- CDP-1,2-dioctadec-11-enoylglycerol + L-Serine => CMP + H+ + Phosphatidylserine (dioctadec-11-enoyl, n-C18:1) in the cytosol. Phosphatidylserine syntase (n-C18:1) (EC 2.7.8.8), no gene assigned.
- H+ + Phosphatidylserine (dioctadec-11-enoyl, n-C18:1) => CO2 + Phosphatidylethanolamine (dioctadec-11-enoyl, n-C18:1) in the cytosol. Phosphatidylserine decarboxylase (n-C18:1) (EC 4.1.1.65), encoded by WP_023434170.1.
- H2O + Octadecanoyl-phosphate (n-C18:1) => 2 H+ + Octadecenoate (n-C18:1) + Phosphate in the cytosol. Acylphosphatase (C18:1), encoded by WP_023430919.1.
- 1,2-Diacyl-sn-glycerol (ditetradecanoyl, n-C14:0) + ATP => ADP + H+ + 1,2-ditetradecanoyl-sn-glycerol 3-phosphate in the cytosol. Diacylglycerol kinase (n-C14:0), encoded by WP_081718664.1.
- 1,2-Diacyl-sn-glycerol (dihexadec-9-enoyl, n-C16:1) + ATP => ADP + H+ + 1,2-dihexadec-9-enoyl-sn-glycerol 3-phosphate in the cytosol. Diacylglycerol kinase (n-C16:1), encoded by WP_081718664.1.
- 1,2-Diacyl-sn-glycerol (dioctadec-11-enoyl, n-C18:1) + ATP => ADP + H+ + 1,2-dioctadec-11-enoyl-sn-glycerol 3-phosphate in the cytosol. Diacylglycerol kinase (n-C18:1), encoded by WP_081718664.1.
- 2-Acyl-sn-glycero-3-phosphoethanolamine (n-C16:0) + H2O => Sn-Glycero-3-phosphoethanolamine + H+ + Hexadecanoate (n-C16:0) in the cytosol. Lysophospholipase L2 (2-acylglycerophosphoethanolamine, n-C16:0) (EC 3.1.1.5), encoded by WP_023432834.1.
- Sn-Glycero-3-phosphoethanolamine + H2O => Ethanolamine + Glycerol 3-phosphate + H+ in the cytosol. Glycerophosphodiester phosphodiesterase (Glycerophosphoethanolamine) (EC 3.1.4.46), encoded by WP_023431578.1 or WP_023433068.1 or WP_023433770.1.
- Glycerol 3-phosphate + NAD+ <=> Dihydroxyacetone phosphate + H+ + NADH in the cytosol. Glycerol-3-phosphate dehydrogenase (NAD) (EC 1.1.1.94), encoded by WP_023433819.1 or WP_040485714.1.
- Dihydroxyacetone phosphate + H+ + NADPH => Glycerol 3-phosphate + NADP+ in the cytosol. Glycerol-3-phosphate dehydrogenase (NADP) (EC 1.1.1.94), encoded by WP_023433819.1.
- 2-Acyl-sn-glycero-3-phosphoethanolamine (n-C18:0) + H2O => Sn-Glycero-3-phosphoethanolamine + H+ + Octadecanoate (n-C18:0) in the cytosol. Lysophospholipase L2 (2-acylglycerophosphoethanolamine, n-C18:0) (EC 3.1.1.5), encoded by WP_023432834.1.
- 2-Acyl-sn-glycero-3-phosphoethanolamine (n-C18:1) + H2O => Sn-Glycero-3-phosphoethanolamine + H+ + Octadecenoate (n-C18:1) in the cytosol. Lysophospholipase L2 (2-acylglycerophosphoethanolamine, n-C18:1), encoded by WP_023432834.1.
- H2O + Phosphatidylglycerophosphate (didodecanoyl, n-C12:0) => Phosphatidylglycerol (didodecanoyl, n-C12:0) + Phosphate in the periplasm. Phosphatidylglycerol phosphate phosphatase (periplasm, n-C14:0) (EC 3.1.3.27), no gene assigned.
- 2 Phosphatidylglycerol (didodecanoyl, n-C12:0) <=> Cardiolipin (tetradodecanoyl, n-C12:0) + Glycerol in the periplasm. Cardiolipin synthase (periplasmic, n-C12:0), encoded by WP_023430247.1 or WP_081718724.1.
- Cardiolipin (tetradodecanoyl, n-C12:0) + H2O => H+ + 1,2-didodecanoyl-sn-glycerol 3-phosphate + Phosphatidylglycerol (didodecanoyl, n-C12:0) in the periplasm. Cardiolipin hydrolase (periplasm, n-C12:0), no gene assigned.
- H2O + 1,2-didodecanoyl-sn-glycerol 3-phosphate => 1-dodecanoyl-sn-glycerol 3-phosphate + Dodecanoate (n-C12:0) + H+ in the periplasm. Phospholipase A2 (phosphatidate, n-C12:0) (periplasm) (EC 3.1.1.4), no gene assigned.
- 1-dodecanoyl-sn-glycerol 3-phosphate + H2O => Dodecanoate (n-C12:0) + Glycerol 3-phosphate + H+ in the periplasm. Lysophospholipase L1 (2-acylglycerophosphotidate, n-C12:0) (periplasm) (EC 3.1.1.5), encoded by WP_081718416.1.
- 2 Phosphatidylglycerol (ditetradecanoyl, n-C14:0) <=> Cardiolipin (tetratetradecanoyl, n-C14:0) + Glycerol in the periplasm. Cardiolipin synthase (periplasmic, n-C14:0), encoded by WP_023430247.1.
- Cardiolipin (tetratetradecanoyl, n-C14:0) + H2O => H+ + 1,2-ditetradecanoyl-sn-glycerol 3-phosphate + Phosphatidylglycerol (ditetradecanoyl, n-C14:0) in the periplasm. Cardiolipin hydrolase (periplasm, n-C14:0), no gene assigned.
- H2O + 1,2-ditetradecanoyl-sn-glycerol 3-phosphate => 1,2-Diacyl-sn-glycerol (ditetradecanoyl, n-C14:0) + Phosphate in the periplasm. Phosphatidate phosphatase (periplasmic, n-C14:0), no gene assigned.
- H2O + 1,2-ditetradecanoyl-sn-glycerol 3-phosphate => 1-tetradecanoyl-sn-glycerol 3-phosphate + H+ + Tetradecanoate (n-C14:0) in the periplasm. Phospholipase A2 (phosphatidate, n-C14:0) (periplasm) (EC 3.1.1.4), no gene assigned.
- 1-tetradecanoyl-sn-glycerol 3-phosphate + H2O => Glycerol 3-phosphate + H+ + Tetradecanoate (n-C14:0) in the periplasm. Lysophospholipase L1 (2-acylglycerophosphotidate, n-C14:0) (periplasm) (EC 3.1.1.5), encoded by WP_081718416.1.
- 2 Phosphatidylglycerol (ditetradec-7-enoyl, n-C14:1) <=> Cardiolipin (tetratetradec-7-enoyl, n-C14:1) + Glycerol in the periplasm. Cardiolipin synthase (periplasmic, n-C14:1), encoded by WP_023430247.1.
- Cardiolipin (tetratetradec-7-enoyl, n-C14:1) + H2O => H+ + 1,2-ditetradec-7-enoyl-sn-glycerol 3-phosphate + Phosphatidylglycerol (ditetradec-7-enoyl, n-C14:1) in the periplasm. Cardiolipin hydrolase (periplasm, n-C14:1), no gene assigned.
- H2O + 1,2-ditetradec-7-enoyl-sn-glycerol 3-phosphate => 1-tetradec-7-enoyl-sn-glycerol 3-phosphate + H+ + Tetradecenoate (n-C14:1) in the periplasm. Phospholipase A2 (phosphatidate, n-C14:1) (periplasm) (EC 3.1.1.4), no gene assigned.
- 1-tetradec-7-enoyl-sn-glycerol 3-phosphate + H2O => Glycerol 3-phosphate + H+ + Tetradecenoate (n-C14:1) in the periplasm. Lysophospholipase L1 (2-acylglycerophosphotidate, n-C14:1) (periplasm) (EC 3.1.1.5), encoded by WP_081718416.1.
- 2 Phosphatidylglycerol (dihexadecanoyl, n-C16:0) <=> Cardiolipin (tetrahexadecanoyl, n-C16:0) + Glycerol in the periplasm. Cardiolipin synthase (periplasmic, n-C16:0), encoded by WP_023430247.1 or WP_081718724.1.
- Cardiolipin (tetrahexadecanoyl, n-C16:0) + H2O => H+ + 1,2-dihexadecanoyl-sn-glycerol 3-phosphate + Phosphatidylglycerol (dihexadecanoyl, n-C16:0) in the periplasm. Cardiolipin hydrolase (periplasm, n-C16:0), no gene assigned.
- H2O + 1,2-dihexadecanoyl-sn-glycerol 3-phosphate => 1-hexadecanoyl-sn-glycerol 3-phosphate + H+ + Hexadecanoate (n-C16:0) in the periplasm. Phospholipase A2 (phosphatidate, n-C16:0) (periplasm) (EC 3.1.1.4), no gene assigned.
- 1-hexadecanoyl-sn-glycerol 3-phosphate + H2O => Glycerol 3-phosphate + H+ + Hexadecanoate (n-C16:0) in the periplasm. Lysophospholipase L1 (2-acylglycerophosphotidate, n-C16:0) (periplasm) (EC 3.1.1.5), encoded by WP_081718416.1.
- 2 Phosphatidylglycerol (dihexadec-9-enoyl, n-C16:1) <=> Cardiolipin (tetrahexadec-9-enoyl, n-C16:1) + Glycerol in the periplasm. Cardiolipin synthase (periplasmic, n-C16:1), encoded by WP_023430247.1 or WP_081718724.1.
- Cardiolipin (tetrahexadec-9-enoyl, n-C16:1) + H2O => H+ + 1,2-dihexadec-9-enoyl-sn-glycerol 3-phosphate + Phosphatidylglycerol (dihexadec-9-enoyl, n-C16:1) in the periplasm. Cardiolipin hydrolase (periplasm, n-C16:1), no gene assigned.
- H2O + 1,2-dihexadec-9-enoyl-sn-glycerol 3-phosphate => 1,2-Diacyl-sn-glycerol (dihexadec-9-enoyl, n-C16:1) + Phosphate in the periplasm. Phosphatidate phosphatase (periplasmic, n-C16:1), no gene assigned.
- H2O + 1,2-dihexadec-9-enoyl-sn-glycerol 3-phosphate => 1-hexadec-9-enoyl-sn-glycerol 3-phosphate + H+ + Hexadecenoate (n-C16:1) in the periplasm. Phospholipase A2 (phosphatidate, n-C16:1) (periplasm), no gene assigned.
- 1-hexadec-9-enoyl-sn-glycerol 3-phosphate + H2O => Glycerol 3-phosphate + H+ + Hexadecenoate (n-C16:1) in the periplasm. Lysophospholipase L1 (2-acylglycerophosphotidate, n-C16:1) (periplasm), encoded by WP_081718416.1.
- 2 Phosphatidylglycerol (dioctadecanoyl, n-C18:0) <=> Cardiolipin (tetraoctadecanoyl, n-C18:0) + Glycerol in the periplasm. Cardiolipin synthase (periplasmic, n-C18:0), encoded by WP_023430247.1 or WP_081718724.1.
- Cardiolipin (tetraoctadecanoyl, n-C18:0) + H2O => H+ + 1,2-dioctadecanoyl-sn-glycerol 3-phosphate + Phosphatidylglycerol (dioctadecanoyl, n-C18:0) in the periplasm. Cardiolipin hydrolase (periplasm, n-C18:0), no gene assigned.
- H2O + 1,2-dioctadecanoyl-sn-glycerol 3-phosphate => 1-octadecanoyl-sn-glycerol 3-phosphate + H+ + Octadecanoate (n-C18:0) in the periplasm. Phospholipase A2 (phosphatidate, n-C18:0) (periplasm) (EC 3.1.1.4), no gene assigned.
- 1-octadecanoyl-sn-glycerol 3-phosphate + H2O => Glycerol 3-phosphate + H+ + Octadecanoate (n-C18:0) in the periplasm. Lysophospholipase L1 (2-acylglycerophosphotidate, n-C18:0) (periplasm) (EC 3.1.1.5), encoded by WP_081718416.1.
- 2 Phosphatidylglycerol (dioctadec-11-enoyl, n-C18:1) <=> Cardiolipin (tetraoctadec-11-enoyl, n-C18:1) + Glycerol in the periplasm. Cardiolipin synthase (periplasmic, n-C18:1), encoded by WP_023430247.1 or WP_081718724.1.
- Cardiolipin (tetraoctadec-11-enoyl, n-C18:1) + H2O => H+ + 1,2-dioctadec-11-enoyl-sn-glycerol 3-phosphate + Phosphatidylglycerol (dioctadec-11-enoyl, n-C18:1) in the periplasm. Cardiolipin hydrolase (periplasm, n-C18:1), no gene assigned.
- H2O + 1,2-dioctadec-11-enoyl-sn-glycerol 3-phosphate => 1,2-Diacyl-sn-glycerol (dioctadec-11-enoyl, n-C18:1) + Phosphate in the periplasm. Phosphatidate phosphatase (periplasmic, n-C18:1), no gene assigned.
- H2O + 1,2-dioctadec-11-enoyl-sn-glycerol 3-phosphate => 1-octadec-11-enoyl-sn-glycerol 3-phosphate + H+ + Octadecenoate (n-C18:1) in the periplasm. Phospholipase A2 (phosphatidate, n-C18:1) (periplasm), no gene assigned.
- 1-octadec-11-enoyl-sn-glycerol 3-phosphate + H2O => Glycerol 3-phosphate + H+ + Octadecenoate (n-C18:1) in the periplasm. Lysophospholipase L1 (2-acylglycerophosphotidate, n-C18:1) (periplasm), encoded by WP_081718416.1.
- H2O + Phosphatidylglycerophosphate (ditetradecanoyl, n-C14:0) => Phosphatidylglycerol (ditetradecanoyl, n-C14:0) + Phosphate in the periplasm. Phosphatidylglycerol phosphate phosphatase (periplasm, n-C14:0), no gene assigned.
- H2O + Phosphatidylglycerophosphate (ditetradec-7-enoyl, n-C14:1) => Phosphatidylglycerol (ditetradec-7-enoyl, n-C14:1) + Phosphate in the periplasm. Phosphatidylglycerol phosphate phosphatase (periplasm, n-C14:1), no gene assigned.
- H2O + Phosphatidylglycerophosphate (dihexadecanoyl, n-C16:0) => Phosphatidylglycerol (dihexadecanoyl, n-C16:0) + Phosphate in the periplasm. Phosphatidylglycerol phosphate phosphatase (periplasm, n-C16:0) (EC 3.1.3.27), no gene assigned.
- H2O + Phosphatidylglycerophosphate (dihexadec-9-enoyl, n-C16:1) => Phosphatidylglycerol (dihexadec-9-enoyl, n-C16:1) + Phosphate in the periplasm. Phosphatidylglycerol phosphate phosphatase (periplasm, n-C16:1) (EC 3.1.3.27), no gene assigned.
- H2O + Phosphatidylglycerophosphate (dioctadecanoyl, n-C18:0) => Phosphatidylglycerol (dioctadecanoyl, n-C18:0) + Phosphate in the periplasm. Phosphatidylglycerol phosphate phosphatase (periplasm, n-C18:0) (EC 3.1.3.27), no gene assigned.
- H2O + Phosphatidylglycerophosphate (dioctadec-11-enoyl, n-C18:1) => Phosphatidylglycerol (dioctadec-11-enoyl, n-C18:1) + Phosphate in the periplasm. Phosphatidylglycerol phosphate phosphatase (periplasm, n-C18:1) (EC 3.1.3.27), no gene assigned.
- H2O + Phosphatidylethanolamine (ditetradec-7-enoyl, n-C14:1) => 2-Acyl-sn-glycero-3-phosphoethanolamine (n-C14:1) + H+ + Tetradecenoate (n-C14:1) in the periplasm. Phospholipase A1 (phosphatidylethanolamine, n-C14:1) (periplasm), no gene assigned.
- H2O + Phosphatidylethanolamine (dihexadecanoyl, n-C16:0) => 2-Acyl-sn-glycero-3-phosphoethanolamine (n-C16:0) + H+ + Hexadecanoate (n-C16:0) in the periplasm. Phospholipase A1 (phosphatidylethanolamine, n-C16:0) (periplasm) (EC 3.1.1.32), no gene assigned.
- H2O + Phosphatidylethanolamine (dioctadec-11-enoyl, n-C18:1) => 2-Acyl-sn-glycero-3-phosphoethanolamine (n-C18:1) + H+ + Octadecenoate (n-C18:1) in the periplasm. Phospholipase A1 (phosphatidylethanolamine, n-C18:1) (periplasm), no gene assigned.
- H2O + Phosphatidylethanolamine (didodecanoyl, n-C12:0) => 1-Acyl-sn-glycero-3-phosphoethanolamine (n-C12:0) + Dodecanoate (n-C12:0) + H+ in the periplasm. Phospholipase A2 (phosphatidylethanolamine, n-C12:0) (periplasm), no gene assigned.
- 1-Acyl-sn-glycero-3-phosphoethanolamine (n-C12:0) + H2O => Dodecanoate (n-C12:0) + Sn-Glycero-3-phosphoethanolamine + H+ in the periplasm. Lysophospholipase L1 (2-acylglycerophosphoethanolamine, n-C12:0) (periplasm), encoded by WP_081718416.1.
- H2O + Phosphatidylethanolamine (ditetradecanoyl, n-C14:0) => 1-Acyl-sn-glycero-3-phosphoethanolamine (n-C14:0) + H+ + Tetradecanoate (n-C14:0) in the periplasm. Phospholipase A2 (phosphatidylethanolamine, n-C14:0) (periplasm), no gene assigned.
- 1-Acyl-sn-glycero-3-phosphoethanolamine (n-C14:0) + H2O => Sn-Glycero-3-phosphoethanolamine + H+ + Tetradecanoate (n-C14:0) in the periplasm. Lysophospholipase L1 (2-acylglycerophosphoethanolamine, n-C14:0) (periplasm), encoded by WP_081718416.1.
- H2O + Phosphatidylethanolamine (dihexadec-9enoyl, n-C16:1) => 1-Acyl-sn-glycero-3-phosphoethanolamine (n-C16:1) + H+ + Hexadecenoate (n-C16:1) in the periplasm. Phospholipase A2 (phosphatidylethanolamine, n-C16:1) (periplasm), no gene assigned.
- 1-Acyl-sn-glycero-3-phosphoethanolamine (n-C16:1) + H2O => Sn-Glycero-3-phosphoethanolamine + H+ + Hexadecenoate (n-C16:1) in the periplasm. Lysophospholipase L1 (2-acylglycerophosphoethanolamine, n-C16:1) (periplasm), encoded by WP_081718416.1.
- H2O + Phosphatidylethanolamine (dioctadecanoyl, n-C18:0) => 1-Acyl-sn-glycero-3-phosphoethanolamine (n-C18:0) + H+ + Octadecanoate (n-C18:0) in the periplasm. Phospholipase A2 (phosphatidylethanolamine, n-C18:0) (periplasm), no gene assigned.
- 1-Acyl-sn-glycero-3-phosphoethanolamine (n-C18:0) + H2O => Sn-Glycero-3-phosphoethanolamine + H+ + Octadecanoate (n-C18:0) in the periplasm. Lysophospholipase L1 (2-acylglycerophosphoethanolamine, n-C18:0) (periplasm), encoded by WP_081718416.1.

Genes: WP_023433464.1, WP_023430370.1, WP_081718548.1, WP_051402274.1, WP_040485987.1, WP_023430919.1, WP_023430247.1, WP_081718724.1, WP_081718664.1, WP_081718632.1, WP_023433819.1, WP_040485714.1, WP_023431578.1, WP_023433068.1, WP_023433770.1, WP_081718416.1, WP_023432834.1, WP_023433388.1, WP_023433696.1, WP_023434170.1, WP_023434171.1